MapMan bin: Multi-process regulation > calcium-dependent signalling > calcium sensor (CML)
Species: Chenopodium quinoa
Database: MapMan bin assignment (MapMan store resource 546)
Identifier: 27.8.2
Parent bin: Multi-process regulation > calcium-dependent signalling

Genes assigned to this bin (76):
aur62023227-ra, aur62025115-ra, aur62012704-ra, aur62013443-ra, aur62020819-ra, aur62021953-ra, aur62034155-ra, aur62013888-ra, aur62044298-ra, aur62035060-ra, aur62038743-ra, aur62018451-ra, aur62032917-ra, aur62023181-ra, aur62028650-ra, aur62005810-ra, aur62035632-ra, aur62021752-ra, aur62020821-ra, aur62026104-ra, aur62016114-ra, aur62028189-ra, aur62006551-ra, aur62020983-ra, aur62010508-ra,
aur62030795-ra, aur62014368-ra, aur62003869-ra, aur62015780-ra, aur62042163-ra, aur62037653-ra, aur62000203-ra, aur62020439-ra, aur62039790-ra, aur62026154-ra, aur62023867-ra, aur62004642-ra, aur62030381-ra, aur62028185-ra, aur62013838-ra, aur62032167-ra, aur62002072-ra, aur62026107-ra, aur62036190-ra, aur62024516-ra, aur62000624-ra, aur62006461-ra, aur62014281-ra, aur62019775-ra, aur62044031-ra,
aur62002317-ra, aur62039789-ra, aur62008025-ra, aur62024513-ra, aur62017393-ra, aur62017174-ra, aur62022406-ra, aur62000553-ra, aur62039791-ra, aur62036705-ra, aur62008345-ra, aur62008075-ra, aur62009753-ra, aur62021951-ra, aur62006905-ra, aur62023225-ra, aur62037164-ra, aur62044411-ra, aur62007699-ra, aur62023178-ra, aur62029817-ra, aur62036926-ra, aur62043192-ra, aur62019110-ra, aur62030499-ra,
aur62006977-ra
